A KEGG organism pathway
Organism: Frieseomelitta varia (Eukaryotes > Animals > Insects > Hymenoptera)
Derived from the reference map by orthology, which does not show that the pathway is active here.

## Reaction sequence 1
Step 1: sn-Glycerol 3-phosphate => 1-Acyl-sn-glycerol 3-phosphate. sn-Glycerol 3-phosphate + Acyl-CoA <=> 1-Acyl-sn-glycerol 3-phosphate + CoA (R00851, EC 2.3.1.15). Catalysed by glycerol-3-phosphate O-acyltransferase 1/2: mino (122532795); glycerol-3-phosphate O-acyltransferase 3/4: Gpat4 (122533076).
Step 2: 1-Acyl-sn-glycerol 3-phosphate => Phosphatidate. Phosphatidate + CoA <=> 1-Acyl-sn-glycerol 3-phosphate + Acyl-CoA (R02241, EC 2.3.1.51). Catalysed by lysophosphatidate acyltransferase: Agpat1 (122527488); lysophospholipid acyltransferase 1/2: oys (122527433); lysophosphatidic acid acyltransferase / lysophosphatidylinositol acyltransferase: 122532025.
Step 3: Phosphatidate => 1,2-Diacyl-sn-glycerol. Phosphatidate + H2O <=> 1,2-Diacyl-sn-glycerol + Orthophosphate (R02239, EC 3.1.3.4). Catalysed by phospholipid phosphatase: wun (122534153), 122527384; phosphatidate phosphatase LPIN: Lpin (122536053); diacylglycerol diphosphate phosphatase / phosphatidate phosphatase: 122532803.
Step 4: 1,2-Diacyl-sn-glycerol => Triacylglycerol. Triacylglycerol + CoA <=> 1,2-Diacyl-sn-glycerol + Acyl-CoA (R02251, EC 2.3.1.20). Catalysed by diacylglycerol O-acyltransferase 1: mdy (122526912).

## Reaction sequence 2
Step 1: Triacylglycerol => 1,2-Diacyl-sn-glycerol. Triacylglycerol + H2O <=> 1,2-Diacyl-sn-glycerol + Fatty acid (R02250, EC 3.1.1.3). Catalysed by pancreatic triacylglycerol lipase: 122538807, 122539204, 122530624; patatin-like phospholipase domain-containing protein 2: bmm (122532238).
Step 2: 1,2-Diacyl-sn-glycerol => 1-Acylglycerol. 1,2-Diacyl-sn-glycerol + H2O <=> 1-Acylglycerol + Fatty acid (R02687, EC 3.1.1.3). Catalysed by pancreatic triacylglycerol lipase: 122538807, 122539204, 122530624; patatin-like phospholipase domain-containing protein 2: bmm.
Step 3: 1-Acylglycerol => Glycerol. 1-Acylglycerol + H2O <=> Glycerol + Fatty acid (R01351, EC 3.1.1.23). Catalysed by abhydrolase domain-containing protein 16A: 122530855.

## Further reactions
- Glycerol => sn-Glycerol 3-phosphate. ATP + Glycerol <=> ADP + sn-Glycerol 3-phosphate (R00847, EC 2.7.1.30). Catalysed by glycerol kinase: 122538765, 122532145, Gk1 (122533523), 122535896.
- 1-Acylglycerol => 1-Acyl-sn-glycerol 3-phosphate. ATP + 1-Acylglycerol <=> ADP + 1-Acyl-sn-glycerol 3-phosphate (R02757, EC 2.7.1.94). Catalysed by acylglycerol kinase: Mulk (122537668).
- 1-Acylglycerol => 1,2-Diacyl-sn-glycerol. Acyl-CoA + 1-Acylglycerol <=> CoA + 1,2-Diacyl-sn-glycerol (R03755, EC 2.3.1.22). Catalysed by 2-acylglycerol O-acyltransferase 2: 122538636, 122531345, 122535531; 2-acylglycerol O-acyltransferase 1: 122533931.
- 1,2-Diacyl-sn-glycerol => Phosphatidate. ATP + 1,2-Diacyl-sn-glycerol <=> ADP + Phosphatidate (R02240, EC 2.7.1.107). Catalysed by diacylglycerol kinase (ATP): Dgk (122537837), 122530612, 122533339, rdgA (122527438), Dgkepsilon (122527833).
- 1-Acylglycerol => 1,2-Diacyl-sn-glycerol. 2,3-Dehydroacyl-CoA + 1-Acylglycerol <=> CoA + 1,2-Diacyl-sn-glycerol (R03756, EC 2.3.1.22). Catalysed by 2-acylglycerol O-acyltransferase 2: 122538636, 122531345, 122535531; 2-acylglycerol O-acyltransferase 1: 122533931.
- Glycerone => Glycerone phosphate. ATP + Glycerone <=> ADP + Glycerone phosphate (R01011, EC 2.7.1.29). Catalysed by triose/dihydroxyacetone kinase / FAD-AMP lyase (cyclizing): 122533561.
- Glycerol <=> D-Glyceraldehyde. Glycerol + NAD+ <=> D-Glyceraldehyde + NADH + H+ (R01036, EC 1.1.1.21). Catalysed by aldehyde reductase: 122533077, 122533079, 122533080.
- D-Glyceraldehyde <=> D-Glycerate. D-Glyceraldehyde + NAD+ + H2O <=> D-Glycerate + NADH + H+ (R01752, EC 1.2.1.3). Catalysed by aldehyde dehydrogenase (NAD+): Aldh (122537179), 122531607; aldehyde dehydrogenase family 7 member A1: Aldh7A1 (122530672).
- D-Glycerate => 2-Phospho-D-glycerate. D-Glycerate + ATP <=> 2-Phospho-D-glycerate + ADP (R08572, EC 2.7.1.165). Catalysed by glycerate 2-kinase: 122530119, 122527227.
- Glycerol <=> D-Glyceraldehyde. Glycerol + NADP+ <=> D-Glyceraldehyde + NADPH + H+ (R01041, EC 1.1.1.2, 1.1.1.21). Catalysed by alcohol dehydrogenase (NADP+): 122529612, 122535273; aldehyde reductase: 122533077, 122533079, 122533080.

## Compounds on the reference map, across all species
UDP-glucose; Acyl-CoA; sn-Glycerol 3-phosphate; D-Glucose 1-phosphate; Glycerone phosphate; Glycerol; Fatty acid; Acyl-[acyl-carrier protein]; Glycerone; 3-Phospho-D-glycerate; D-Glycerate; Phosphatidate; Triacylglycerol; D-Glyceraldehyde; 2-Phospho-D-glycerate; 1,2-Diacyl-sn-glycerol; 1-Acyl-sn-glycerol 3-phosphate; 3-Hydroxypropanal; 1-Acylglycerol; Acyl phosphate; Propane-1,3-diol; 1,2-Diacyl-3-beta-D-galactosyl-sn-glycerol; 3-D-Glucosyl-1,2-diacylglycerol; 2-Acyl-3-O-(beta-D-galactosyl)-sn-glycerol; 1,2-Diacyl-3-[3-(alpha-D-N-acetylneuraminyl)-beta-D-galactosyl]-sn-glycerol; 3-beta-D-Galactosyl-sn-glycerol; Digalactosyl-diacylglycerol; Acyl1-monogalactosyl-diacylglycerol; Diglucosyldiacylglycerol; Glycerophosphoglycoglycerolipid; Lipoteichoic acid; 1,2-Diacyl-3-alpha-D-glucosyl-sn-glycerol; alpha-Kojibiosyldiacylglycerol; UDP-6-sulfoquinovose; Sulfoquinovosyldiacylglycerol; Glycerophosphoglycoglycerolipid; Lipoteichoic acid; 1,2-Diacyl-3-O-[beta-D-galactosyl-(1->6)-beta-D-galactosyl]-sn-glycerol

The pathway described above: Glycerolipid metabolism - Frieseomelitta varia
KEGG pathway fvi00561
Class: Metabolism > Lipid metabolism

## Modules complete in this genome
- Acylglycerol degradation (M00098)
- Triacylglycerol biosynthesis (M00089)

## Related pathways
- Glycolysis / Gluconeogenesis; Fatty acid degradation; Glycerophospholipid metabolism
